phaeogem Pelvetia canaliculata, a genome-scale metabolic model of Pelvetia canaliculata: subsystems with one or two reactions (part 15 of 15)

salicylate degradation I
1. salicylate,NADH:oxygen oxidoreductase (1-hydroxylating, (SALICYLATE-1-MONOOXYGENASE-RXN)
   salicylate + dioxygen + NADH + 2 H+ → catechol + CO2 + H2O + NAD+  (cytosol)
   Genes: (P_canaliculata_contig3837_15451_1) or (P_canaliculata_contig4160_16119_1)

spermine biosynthesis
1. S-Adenosyl-L-methionine carboxy-lyase (SAMDECARB-RXN)
   S-adenosyl-L-methionine + H+ → CO2 + S-adenosyl 3-(methylsulfanyl)propylamine  (cytosol)
   Genes: (P_canaliculata_contig19399_9739_1) or (P_canaliculata_contig4180_16173_1) or (P_canaliculata_contig40357_15860_1) or (P_canaliculata_contig373_15236_1 and P_canaliculata_contig4180_16173_1 and P_canaliculata_contig40357_15860_1) or (P_canaliculata_contig373_15236_1 and P_canaliculata_contig40357_15860_1) or (P_canaliculata_contig4868_17459_1)
2. S-Adenosylmethioninamine:putrescine 3-aminopropyltransferase (SPERMINE-SYNTHASE-RXN)
   spermidine + S-adenosyl 3-(methylsulfanyl)propylamine → H+ + S-methyl-5'-thioadenosine + spermine  (cytosol)
   Genes: P_canaliculata_contig731_20872_1

spermidine biosynthesis I
1. S-Adenosyl-L-methionine carboxy-lyase (SAMDECARB-RXN)
   S-adenosyl-L-methionine + H+ → CO2 + S-adenosyl 3-(methylsulfanyl)propylamine  (cytosol)
   Genes: (P_canaliculata_contig19399_9739_1) or (P_canaliculata_contig4180_16173_1) or (P_canaliculata_contig40357_15860_1) or (P_canaliculata_contig373_15236_1 and P_canaliculata_contig4180_16173_1 and P_canaliculata_contig40357_15860_1) or (P_canaliculata_contig373_15236_1 and P_canaliculata_contig40357_15860_1) or (P_canaliculata_contig4868_17459_1)
2. S-Adenosylmethioninamine:putrescine 3-aminopropyltransferase (SPERMIDINESYN-RXN)
   putrescine + S-adenosyl 3-(methylsulfanyl)propylamine ⇌ H+ + spermidine + S-methyl-5'-thioadenosine  (cytosol)
   Genes: (P_canaliculata_contig407_15921_1) or (P_canaliculata_contig407_15921_1 and P_canaliculata_contig203_10177_1) or (P_canaliculata_contig731_20872_1) or (P_canaliculata_contig1969_9864_1)

creatinine degradation II
1. monomethylglycine dehydrogenase (SARCOSINE-DEHYDROGENASE-RXN)
   sarcosine + H2O + an oxidized electron-transfer flavoprotein + H+ → glycine + formaldehyde + a reduced electron-transfer flavoprotein  (cytosol)
   Genes: P_canaliculata_contig24203_11613_1
2. Sarcosine:oxygen oxidoreductase (demethylating) (SARCOX-RXN)
   dioxygen + H2O + sarcosine → glycine + formaldehyde + hydrogen peroxide  (cytosol)
   Genes: (P_canaliculata_contig415_16102_1) or (P_canaliculata_contig34_14497_1)

sedoheptulose bisphosphate bypass
1. Sedoheptulose 1,7-bisphosphate D-glyceraldehyde-3-phosphate-lyase (SEDOBISALDOL-RXN)
   D-sedoheptulose 1,7-bisphosphate ⇌ glycerone phosphate + D-erythrose 4-phosphate  (cytosol)
   Genes: (P_canaliculata_contig708_20587_1) or (P_canaliculata_contig16258_7690_1) or (P_canaliculata_contig12197_2893_1) or (P_canaliculata_contig517_17991_1) or (P_canaliculata_contig15617_6999_1) or (P_canaliculata_contig16885_8381_1) or (P_canaliculata_contig7855_21540_1) or (P_canaliculata_contig7956_21638_1) or (P_canaliculata_contig125164_3284_1) or (P_canaliculata_contig815_21917_1 and P_canaliculata_contig12197_2893_1) or (P_canaliculata_contig40363_15865_1) or (P_canaliculata_contig671_20138_1)

D-cycloserine biosynthesis
1. serine O-acetyltransferase (SERINE-O-ACETTRAN-RXN)
   L-serine + acetyl-CoA → O-acetyl-L-serine + CoA  (cytosol)
   Genes: (P_canaliculata_contig19418_9747_1) or (P_canaliculata_contig358_14888_1) or (P_canaliculata_contig9907_24026_1) or (P_canaliculata_contig123_3020_1)

N-3-oxalyl-L-2,3-diaminopropanoate biosynthesis
1. serine O-acetyltransferase (SERINE-O-ACETTRAN-RXN)
   L-serine + acetyl-CoA → O-acetyl-L-serine + CoA  (cytosol)
   Genes: (P_canaliculata_contig19418_9747_1) or (P_canaliculata_contig358_14888_1) or (P_canaliculata_contig9907_24026_1) or (P_canaliculata_contig123_3020_1)

superpathway of polyamine biosynthesis II
1. S-Adenosylmethioninamine:putrescine 3-aminopropyltransferase (SPERMINE-SYNTHASE-RXN)
   spermidine + S-adenosyl 3-(methylsulfanyl)propylamine → H+ + S-methyl-5'-thioadenosine + spermine  (cytosol)
   Genes: P_canaliculata_contig731_20872_1

indolmycin biosynthesis
1. L-glutamate 5-semialdehyde dehydratase (spontaneous) (SPONTPRO-RXN)
   H+ + H2O + (S)-1-pyrroline-5-carboxylate ⇌ L-glutamate-5-semialdehyde  (cytosol)

epoxysqualene biosynthesis
1. Squalene,hydrogen-donor:oxygen oxidoreductase (2,3-epoxidizing) (SQUALENE-MONOOXYGENASE-RXN)
   squalene + dioxygen + a reduced [NADPH-hemoprotein reductase] → (3S)-2,3-epoxy-2,3-dihydrosqualene + H2O + an oxidized [NADPH-hemoprotein reductase]  (cytosol)
   Genes: (P_canaliculata_contig23244_11299_1) or (P_canaliculata_contig10745_984_1) or (P_canaliculata_contig14071_5258_1 and P_canaliculata_contig23244_11299_1) or (P_canaliculata_contig1903_9596_1)

succinate to cytochrome bd oxidase electron transfer
1. succinate dehydrogenase (irreversible) (SUCCINATE-DEHYDROGENASE-UBIQUINONE-RXN)
   a ubiquinone + succinate → fumarate + a ubiquinol  (cytosol)
   Genes: (P_canaliculata_contig9759_23854_1 and P_canaliculata_contig152586_6616_1) or (P_canaliculata_contig17265_8753_1) or (P_canaliculata_contig46937_17169_1) or (P_canaliculata_contig121807_2867_1 and P_canaliculata_contig540_18305_1) or (P_canaliculata_contig4_15769_1) or (P_canaliculata_contig114100_1817_1) or (P_canaliculata_contig114100_1817_1 and P_canaliculata_contig46937_17169_1) or (P_canaliculata_contig121807_2867_1) or (P_canaliculata_contig82987_22067_1)

4-aminobutanoate degradation IV
1. succinate-semialdehyde dehydrogenase (NAD+) (SUCCINATE-SEMIALDEHYDE-DEHYDROGENASE-RXN)
   succinate semialdehyde + H2O + NAD+ → succinate + NADH + 2 H+  (cytosol)
   Genes: P_canaliculata_contig8973_22851_1

N-methylpyrrolidone degradation
1. succinate-semialdehyde dehydrogenase (NAD+) (SUCCINATE-SEMIALDEHYDE-DEHYDROGENASE-RXN)
   succinate semialdehyde + H2O + NAD+ → succinate + NADH + 2 H+  (cytosol)
   Genes: P_canaliculata_contig8973_22851_1

4-hydroxyphenylacetate degradation
1. Succinate-semialdehyde:NADP+ oxidoreductase (SUCCSEMIALDDEHYDROG-RXN)
   succinate semialdehyde + NADP+ + H2O → succinate + NADPH + 2 H+  (cytosol)
   Genes: (P_canaliculata_contig4734_17281_1 and P_canaliculata_contig19851_9951_1) or (P_canaliculata_contig145305_5768_1) or (P_canaliculata_contig8973_22851_1 and P_canaliculata_contig145305_5768_1) or (P_canaliculata_contig130339_3942_1)

nicotine degradation II (pyrrolidine pathway)
1. Succinate-semialdehyde:NADP+ oxidoreductase (SUCCSEMIALDDEHYDROG-RXN)
   succinate semialdehyde + NADP+ + H2O → succinate + NADPH + 2 H+  (cytosol)
   Genes: (P_canaliculata_contig4734_17281_1 and P_canaliculata_contig19851_9951_1) or (P_canaliculata_contig145305_5768_1) or (P_canaliculata_contig8973_22851_1 and P_canaliculata_contig145305_5768_1) or (P_canaliculata_contig130339_3942_1)

sulfite oxidation III
1. ATP:sulfate adenylyltransferase (SULFATE-ADENYLYLTRANS-RXN)
   ATP + H+ + sulfate ⇌ adenosine 5'-phosphosulfate + diphosphate  (cytosol)
   Genes: (P_canaliculata_contig28240_12994_1) or (P_canaliculata_contig10380_527_1) or (P_canaliculata_contig1645_7895_1) or (P_canaliculata_contig133_4255_1) or (P_canaliculata_contig1645_7895_1 and P_canaliculata_contig10132_221_1) or (P_canaliculata_contig2864_13097_1) or (P_canaliculata_contig10132_221_1) or (P_canaliculata_contig7924_21602_1) or (P_canaliculata_contig18107_9182_1)

assimilatory sulfate reduction II
1. ATP:sulfate adenylyltransferase (SULFATE-ADENYLYLTRANS-RXN)
   ATP + H+ + sulfate ⇌ adenosine 5'-phosphosulfate + diphosphate  (cytosol)
   Genes: (P_canaliculata_contig28240_12994_1) or (P_canaliculata_contig10380_527_1) or (P_canaliculata_contig1645_7895_1) or (P_canaliculata_contig133_4255_1) or (P_canaliculata_contig1645_7895_1 and P_canaliculata_contig10132_221_1) or (P_canaliculata_contig2864_13097_1) or (P_canaliculata_contig10132_221_1) or (P_canaliculata_contig7924_21602_1) or (P_canaliculata_contig18107_9182_1)

dissimilatory sulfate reduction I (to hydrogen sufide))
1. ATP:sulfate adenylyltransferase (SULFATE-ADENYLYLTRANS-RXN)
   ATP + H+ + sulfate ⇌ adenosine 5'-phosphosulfate + diphosphate  (cytosol)
   Genes: (P_canaliculata_contig28240_12994_1) or (P_canaliculata_contig10380_527_1) or (P_canaliculata_contig1645_7895_1) or (P_canaliculata_contig133_4255_1) or (P_canaliculata_contig1645_7895_1 and P_canaliculata_contig10132_221_1) or (P_canaliculata_contig2864_13097_1) or (P_canaliculata_contig10132_221_1) or (P_canaliculata_contig7924_21602_1) or (P_canaliculata_contig18107_9182_1)

sulfite oxidation II
1. sulfate adenylyltransferase (ADP) (SULFATE-ADENYLYLTRANSFERASE-ADP-RXN)
   adenosine 5'-phosphosulfate + phosphate → sulfate + H+ + ADP  (cytosol)
   Genes: (P_canaliculata_contig47250_17250_1) or (P_canaliculata_contig67763_20211_1) or (P_canaliculata_contig289_13161_1 and P_canaliculata_contig67763_20211_1)

sulfite oxidation IV
1. Sulfite:oxygen oxidoreductase (SULFITE-OXIDASE-RXN)
   sulfite + dioxygen + H2O → hydrogen peroxide + sulfate  (cytosol)
   Genes: (P_canaliculata_contig52634_18124_1) or (P_canaliculata_contig12266_2977_1) or (P_canaliculata_contig7793_21483_1) or (P_canaliculata_contig80279_21759_1 and P_canaliculata_contig12266_2977_1)

lactose and galactose degradation I
1. ATP:D-tagatose-6-phosphate 1-phosphotransferase (TAGAKIN-RXN)
   D-tagatofuranose 6-phosphate + ATP → H+ + D-tagatofuranose 1,6-bisphosphate + ADP  (cytosol)
   Genes: P_canaliculata_contig96219_23660_1
2. D-Tagatose 1,6-bisphosphate triosephosphate lyase (TAGAALDOL-RXN)
   D-tagatofuranose 1,6-bisphosphate → glycerone phosphate + D-glyceraldehyde 3-phosphate  (cytosol)
   Genes: P_canaliculata_contig16885_8381_1

D-tagatose degradation
1. D-Tagatose 1,6-bisphosphate triosephosphate lyase (TAGAALDOL-RXN)
   D-tagatofuranose 1,6-bisphosphate → glycerone phosphate + D-glyceraldehyde 3-phosphate  (cytosol)
   Genes: P_canaliculata_contig16885_8381_1

N-acetyl-D-galactosamine degradation
1. ATP:D-tagatose-6-phosphate 1-phosphotransferase (TAGAKIN-RXN)
   D-tagatofuranose 6-phosphate + ATP → H+ + D-tagatofuranose 1,6-bisphosphate + ADP  (cytosol)
   Genes: P_canaliculata_contig96219_23660_1
2. D-Tagatose 1,6-bisphosphate triosephosphate lyase (TAGAALDOL-RXN)
   D-tagatofuranose 1,6-bisphosphate → glycerone phosphate + D-glyceraldehyde 3-phosphate  (cytosol)
   Genes: P_canaliculata_contig16885_8381_1

galactitol degradation
1. ATP:D-tagatose-6-phosphate 1-phosphotransferase (TAGAKIN-RXN)
   D-tagatofuranose 6-phosphate + ATP → H+ + D-tagatofuranose 1,6-bisphosphate + ADP  (cytosol)
   Genes: P_canaliculata_contig96219_23660_1
2. D-Tagatose 1,6-bisphosphate triosephosphate lyase (TAGAALDOL-RXN)
   D-tagatofuranose 1,6-bisphosphate → glycerone phosphate + D-glyceraldehyde 3-phosphate  (cytosol)
   Genes: P_canaliculata_contig16885_8381_1

D-galactosamine and N-acetyl-D-galactosamine degradation
1. ATP:D-tagatose-6-phosphate 1-phosphotransferase (TAGAKIN-RXN)
   D-tagatofuranose 6-phosphate + ATP → H+ + D-tagatofuranose 1,6-bisphosphate + ADP  (cytosol)
   Genes: P_canaliculata_contig96219_23660_1
2. D-Tagatose 1,6-bisphosphate triosephosphate lyase (TAGAALDOL-RXN)
   D-tagatofuranose 1,6-bisphosphate → glycerone phosphate + D-glyceraldehyde 3-phosphate  (cytosol)
   Genes: P_canaliculata_contig16885_8381_1

thiamine salvage II
1. ATP:4-methyl-5-(2-hydroxyethyl)-thiazole 2-phosphotransferase (THIAZOLSYN3-RXN)
   ATP + 5-(2-hydroxyethyl)-4-methylthiazole → H+ + ADP + 4-methyl-5-(2-phosphooxyethyl)thiazole  (cytosol)
   Genes: P_canaliculata_contig27214_12609_1
2. 2-Methyl-4-amino-5-hydroxymethylpyrimidine-diphosphate:4-methyl-5- (THI-P-SYN-RXN)
   4-methyl-5-(2-phosphooxyethyl)thiazole + 4-amino-2-methyl-5-(diphosphooxymethyl)pyrimidine + H+ → thiamine phosphate + diphosphate  (cytosol)
   Genes: (P_canaliculata_contig473_17264_1) or (P_canaliculata_contig155313_6906_1) or (P_canaliculata_contig40315_15857_1)

thiamine salvage III
1. ATP:thiamin pyrophosphotransferase (THIAMIN-PYROPHOSPHOKINASE-RXN)
   thiamine + ATP → H+ + thiamine diphosphate + AMP  (cytosol)
   Genes: P_canaliculata_contig12177_2858_1 and P_canaliculata_contig6600_20002_1

thiamine triphosphate metabolism
1. Thiamin-triphosphate phosphohydrolase (THIAMIN-TRIPHOSPHATASE-RXN)
   H2O + thiamine triphosphate → H+ + phosphate + thiamine diphosphate  (cytosol)
   Genes: P_canaliculata_contig3816_15412_1

acyl-CoA hydrolysis
1. acyl-CoA hydrolase (THIOESTER-RXN)
   a 2,3,4-saturated fatty acyl CoA + H2O → a 2,3,4-saturated fatty acid + CoA + H+  (cytosol)
   Genes: (P_canaliculata_contig9174_23151_1) or (P_canaliculata_contig13663_4701_1) or (P_canaliculata_contig119311_2486_1) or (P_canaliculata_contig9427_23443_1) or (P_canaliculata_contig10350_487_1) or (P_canaliculata_contig18708_9422_1) or (P_canaliculata_contig32431_14105_1) or (P_canaliculata_contig17747_8988_1) or (P_canaliculata_contig5_17670_1) or (P_canaliculata_contig418_16165_1) or (P_canaliculata_contig140134_5188_1) or (P_canaliculata_contig95_23514_1)

sulfur volatiles biosynthesis
1. S-adenosyl-L-methionine:thiol S-methyltransferase (THIOL-S-METHYLTRANSFERASE-RXN)
   S-adenosyl-L-methionine + a thiol → H+ + S-adenosyl-L-homocysteine + a methyl thioether  (cytosol)
   Genes: P_canaliculata_contig31_13761_1

thioredoxin pathway
1. thioredoxin-disulfide reductase (THIOREDOXIN-REDUCT-NADPH-RXN)
   an oxidized thioredoxin + NADPH + H+ → a reduced thioredoxin + NADP+  (cytosol)
   Genes: (P_canaliculata_contig18474_9320_1) or (P_canaliculata_contig3857_15501_1) or (P_canaliculata_contig30510_13647_1) or (P_canaliculata_contig16436_7880_1) or (P_canaliculata_contig6394_19767_1) or (P_canaliculata_contig10628_846_1) or (P_canaliculata_contig10108_195_1) or (P_canaliculata_contig11661_2151_1) or (P_canaliculata_contig20180_10129_1) or (P_canaliculata_contig13398_4369_1) or (P_canaliculata_contig22079_10853_1) or (P_canaliculata_contig15330_6700_1) or (P_canaliculata_contig13398_4369_1 and P_canaliculata_contig219_10777_1) or (P_canaliculata_contig1006_125_1) or (P_canaliculata_contig5069_17818_1) or (P_canaliculata_contig10628_846_1 and P_canaliculata_contig141666_5360_1 and P_canaliculata_contig203_10182_1) or (P_canaliculata_contig3857_15501_1 and P_canaliculata_contig50_17700_1) or (P_canaliculata_contig153_6659_1) or (P_canaliculata_contig16599_8052_1) or (P_canaliculata_contig4531_16870_1) or (P_canaliculata_contig27729_12777_1) or (P_canaliculata_contig1480_6082_1) or (P_canaliculata_contig4224_16271_1) or (P_canaliculata_contig23548_11389_1) or (P_canaliculata_contig155071_6880_1) or (P_canaliculata_contig98204_23920_1)

thiosulfate disproportionation IV (rhodanese)
1. thiosulfate sulfurtransferase (THIOSULFATE-SULFURTRANSFERASE-RXN)
   thiosulfate + hydrogen cyanide → 2 H+ + sulfite + thiocyanate  (cytosol)
   Genes: (P_canaliculata_contig13975_5102_1) or (P_canaliculata_contig2209_10861_1) or (P_canaliculata_contig1738_8790_1) or (P_canaliculata_contig3026_13588_1) or (P_canaliculata_contig11163_1514_1) or (P_canaliculata_contig876_22615_1) or (P_canaliculata_contig71813_20733_1) or (P_canaliculata_contig11163_1514_1 and P_canaliculata_contig24476_11699_1) or (P_canaliculata_contig24476_11699_1) or (P_canaliculata_contig8858_22719_1) or (P_canaliculata_contig7067_20574_1) or (P_canaliculata_contig149942_6286_1)

L-threonine degradation V
1. L-threonine ammonia-lyase (THREDEHYD-RXN)
   L-threonine → 2-oxobutanoate + ammonium  (cytosol)
   Genes: (P_canaliculata_contig38825_15543_1) or (P_canaliculata_contig6809_20248_1) or (P_canaliculata_contig2779_12807_1) or (P_canaliculata_contig1598_7410_1) or (P_canaliculata_contig14610_5845_1)

glycine biosynthesis IV
1. L-Threonine acetaldehyde-lyase (THREONINE-ALDOLASE-RXN)
   L-threonine ⇌ acetaldehyde + glycine  (cytosol)
   Genes: (P_canaliculata_contig10153_241_1) or (P_canaliculata_contig430_16416_1 and P_canaliculata_contig10153_241_1)

L-threonine degradation IV
1. L-Threonine acetaldehyde-lyase (THREONINE-ALDOLASE-RXN)
   L-threonine ⇌ acetaldehyde + glycine  (cytosol)
   Genes: (P_canaliculata_contig10153_241_1) or (P_canaliculata_contig430_16416_1 and P_canaliculata_contig10153_241_1)

aminopropanol phosphate biosynthesis II
1. L-2-amino-3-oxobutanoate decarboxylation (spontaneous) (THREOSPON-RXN)
   L-2-amino-3-oxobutanoate + H+ → CO2 + aminoacetone  (cytosol)

thyroid hormone metabolism II (via conjugation and/or degradation)
1. L-thyroxine iodohydrolase (reducing) (THYROXINE-DEIODINASE-RXN)
   a reduced two electron carrier + L-thyroxine → 3,5,3'-triiodo-L-thyronine + iodide + an oxidized electron carrier + H+  (cytosol)
   Genes: P_canaliculata_contig80148_21742_1

heptaprenyl diphosphate biosynthesis
1. (2E,6E)-farnesyl-diphosphate:isopentenyl-diphosphate farnesyltranstransferase (adding 4 isopentenyl units) (TRANS-HEXAPRENYLTRANSTRANSFERASE-RXN)
   (2E,6E)-farnesyl diphosphate + 4 3-methylbut-3-en-1-yl diphosphate → all-trans-heptaprenyl diphosphate + 4 diphosphate  (cytosol)
   Genes: P_canaliculata_contig138186_4895_1

trans-3-hydroxy-L-proline degradation
1. trans-L-3-Hydroxyproline hydro-lyase (TRANS-L-3-HYDROXYPROLINE-DEHYDRATASE-RXN)
   trans-3-hydroxy-L-proline → 1-pyrroline-2-carboxylate + H2O + H+  (cytosol)
   Genes: P_canaliculata_contig333_14306_1

nonaprenyl diphosphate biosynthesis I
1. All-trans-nonaprenyl-diphosphate synthase (TRANS-OCTAPRENYLTRANSTRANSFERASE-RXN)
   geranyl diphosphate + 7 3-methylbut-3-en-1-yl diphosphate → all-trans-nonaprenyl diphosphate + 7 diphosphate  (cytosol)
   Genes: P_canaliculata_contig32669_14157_1

hexaprenyl diphosphate biosynthesis
1. Hexaprenyl-pyrophosphate-synthase (TRANS-PENTAPRENYLTRANSFERASE-RXN)
   (2E,6E)-farnesyl diphosphate + 3 3-methylbut-3-en-1-yl diphosphate → all-trans-hexaprenyl diphosphate + 3 diphosphate  (cytosol)
   Genes: (P_canaliculata_contig32669_14157_1) or (P_canaliculata_contig8726_22567_1) or (P_canaliculata_contig135_4493_1)

oleandomycin activation/inactivation
1. ATP phosphohydrolase (steroid-exporting) (TRANS-RXN-220)
   ATP [cytosol] + glucosyl-oleandomycin [cytosol] + H2O [cytosol] → ADP [cytosol] + glucosyl-oleandomycin [extracellular] + phosphate [cytosol] + H+ [cytosol]
   Genes: (P_canaliculata_contig58_18891_1) or (P_canaliculata_contig5414_18333_1) or (P_canaliculata_contig1577_7181_1)

trehalose biosynthesis I
1. UDPglucose:D-glucose-6-phosphate 1-alpha-D-glucosyltransferase (TREHALOSE6PSYN-RXN)
   UDP-α-D-glucose + D-glucopyranose 6-phosphate → α,α-trehalose 6-phosphate + UDP + H+  (cytosol)
   Genes: (P_canaliculata_contig2210_10864_1) or (P_canaliculata_contig595_19151_1 and P_canaliculata_contig176_8920_1) or (P_canaliculata_contig5237_18097_1) or (P_canaliculata_contig8885_22742_1) or (P_canaliculata_contig8617_22459_1) or (P_canaliculata_contig3480_14664_1) or (P_canaliculata_contig7145_20677_1) or (P_canaliculata_contig15942_7364_1) or (P_canaliculata_contig595_19151_1) or (P_canaliculata_contig32447_14110_1 and P_canaliculata_contig1950_9777_1) or (P_canaliculata_contig21412_10608_1) or (P_canaliculata_contig32447_14110_1) or (P_canaliculata_contig1950_9777_1)
2. Trehalose-6-phosphate phosphohydrolase (TREHALOSEPHOSPHA-RXN)
   α,α-trehalose 6-phosphate + H2O → α,α-trehalose + phosphate  (cytosol)
   Genes: (P_canaliculata_contig5237_18097_1) or (P_canaliculata_contig2210_10864_1) or (P_canaliculata_contig8885_22742_1) or (P_canaliculata_contig8617_22459_1) or (P_canaliculata_contig7145_20677_1) or (P_canaliculata_contig32447_14110_1 and P_canaliculata_contig1950_9777_1) or (P_canaliculata_contig595_19151_1) or (P_canaliculata_contig21412_10608_1) or (P_canaliculata_contig15942_7364_1) or (P_canaliculata_contig3480_14664_1) or (P_canaliculata_contig595_19151_1 and P_canaliculata_contig176_8920_1) or (P_canaliculata_contig32447_14110_1) or (P_canaliculata_contig1950_9777_1)

trehalose biosynthesis III
1. Trehalose-6-phosphate phosphohydrolase (TREHALOSEPHOSPHA-RXN)
   α,α-trehalose 6-phosphate + H2O → α,α-trehalose + phosphate  (cytosol)
   Genes: (P_canaliculata_contig5237_18097_1) or (P_canaliculata_contig2210_10864_1) or (P_canaliculata_contig8885_22742_1) or (P_canaliculata_contig8617_22459_1) or (P_canaliculata_contig7145_20677_1) or (P_canaliculata_contig32447_14110_1 and P_canaliculata_contig1950_9777_1) or (P_canaliculata_contig595_19151_1) or (P_canaliculata_contig21412_10608_1) or (P_canaliculata_contig15942_7364_1) or (P_canaliculata_contig3480_14664_1) or (P_canaliculata_contig595_19151_1 and P_canaliculata_contig176_8920_1) or (P_canaliculata_contig32447_14110_1) or (P_canaliculata_contig1950_9777_1)

superpathway of hyoscyamine (atropine) and scopolamine biosynthesis
1. pseudotropine:NADP+ 3-oxidoreductase (TROPINE-DEHYDROGENASE-RXN)
   tropine + NADP+ ⇌ tropinone + NADPH + H+  (cytosol)
   Genes: (P_canaliculata_contig17187_8717_1) or (P_canaliculata_contig9332_23340_1)

calystegine biosynthesis
1. pseudotropine:NADP+ 3-oxidoreductase (TROPINONE-REDUCTASE-RXN)
   H+ + NADPH + tropinone → NADP+ + pseudotropine  (cytosol)
   Genes: P_canaliculata_contig17187_8717_1

L-tryptophan degradation XIII (Stickland reaction)
1. L-Tryptophan:2-oxoglutarate aminotransferase (TRYPTOPHAN-AMINOTRANSFERASE-RXN)
   L-tryptophan + 2-oxoglutarate ⇌ (indol-3-yl)pyruvate + L-glutamate  (cytosol)
   Genes: (P_canaliculata_contig34373_14586_1) or (P_canaliculata_contig6908_20380_1) or (P_canaliculata_contig222_10893_1) or (P_canaliculata_contig153824_6757_1) or (P_canaliculata_contig45259_16866_1 and P_canaliculata_contig716_20706_1)

indole-3-acetate biosynthesis VI (bacteria)
1. L-Tryptophan:2-oxoglutarate aminotransferase (TRYPTOPHAN-AMINOTRANSFERASE-RXN)
   L-tryptophan + 2-oxoglutarate ⇌ (indol-3-yl)pyruvate + L-glutamate  (cytosol)
   Genes: (P_canaliculata_contig34373_14586_1) or (P_canaliculata_contig6908_20380_1) or (P_canaliculata_contig222_10893_1) or (P_canaliculata_contig153824_6757_1) or (P_canaliculata_contig45259_16866_1 and P_canaliculata_contig716_20706_1)

L-tryptophan degradation IV (via indole-3-lactate)
1. L-Tryptophan:2-oxoglutarate aminotransferase (TRYPTOPHAN-AMINOTRANSFERASE-RXN)
   L-tryptophan + 2-oxoglutarate ⇌ (indol-3-yl)pyruvate + L-glutamate  (cytosol)
   Genes: (P_canaliculata_contig34373_14586_1) or (P_canaliculata_contig6908_20380_1) or (P_canaliculata_contig222_10893_1) or (P_canaliculata_contig153824_6757_1) or (P_canaliculata_contig45259_16866_1 and P_canaliculata_contig716_20706_1)

4-hydroxyphenylpyruvate biosynthesis
1. L-Tyrosine:2-oxoglutarate aminotransferase (TYROSINE-AMINOTRANSFERASE-RXN)
   L-tyrosine + 2-oxoglutarate ⇌ 3-(4-hydroxyphenyl)pyruvate + L-glutamate  (cytosol)
   Genes: (P_canaliculata_contig34373_14586_1) or (P_canaliculata_contig6908_20380_1) or (P_canaliculata_contig6870_20318_1) or (P_canaliculata_contig222_10893_1) or (P_canaliculata_contig876_22616_1) or (P_canaliculata_contig153824_6757_1) or (P_canaliculata_contig45259_16866_1 and P_canaliculata_contig716_20706_1) or (P_canaliculata_contig37_15166_1)

atromentin biosynthesis
1. L-Tyrosine:2-oxoglutarate aminotransferase (TYROSINE-AMINOTRANSFERASE-RXN)
   L-tyrosine + 2-oxoglutarate ⇌ 3-(4-hydroxyphenyl)pyruvate + L-glutamate  (cytosol)
   Genes: (P_canaliculata_contig34373_14586_1) or (P_canaliculata_contig6908_20380_1) or (P_canaliculata_contig6870_20318_1) or (P_canaliculata_contig222_10893_1) or (P_canaliculata_contig876_22616_1) or (P_canaliculata_contig153824_6757_1) or (P_canaliculata_contig45259_16866_1 and P_canaliculata_contig716_20706_1) or (P_canaliculata_contig37_15166_1)

L-tyrosine degradation V (Stickland reaction)
1. L-Tyrosine:2-oxoglutarate aminotransferase (TYROSINE-AMINOTRANSFERASE-RXN)
   L-tyrosine + 2-oxoglutarate ⇌ 3-(4-hydroxyphenyl)pyruvate + L-glutamate  (cytosol)
   Genes: (P_canaliculata_contig34373_14586_1) or (P_canaliculata_contig6908_20380_1) or (P_canaliculata_contig6870_20318_1) or (P_canaliculata_contig222_10893_1) or (P_canaliculata_contig876_22616_1) or (P_canaliculata_contig153824_6757_1) or (P_canaliculata_contig45259_16866_1 and P_canaliculata_contig716_20706_1) or (P_canaliculata_contig37_15166_1)

L-tyrosine degradation IV (to 4-methylphenol)
1. L-Tyrosine:2-oxoglutarate aminotransferase (TYROSINE-AMINOTRANSFERASE-RXN)
   L-tyrosine + 2-oxoglutarate ⇌ 3-(4-hydroxyphenyl)pyruvate + L-glutamate  (cytosol)
   Genes: (P_canaliculata_contig34373_14586_1) or (P_canaliculata_contig6908_20380_1) or (P_canaliculata_contig6870_20318_1) or (P_canaliculata_contig222_10893_1) or (P_canaliculata_contig876_22616_1) or (P_canaliculata_contig153824_6757_1) or (P_canaliculata_contig45259_16866_1 and P_canaliculata_contig716_20706_1) or (P_canaliculata_contig37_15166_1)

L-tyrosine degradation II
1. L-Tyrosine:2-oxoglutarate aminotransferase (TYROSINE-AMINOTRANSFERASE-RXN)
   L-tyrosine + 2-oxoglutarate ⇌ 3-(4-hydroxyphenyl)pyruvate + L-glutamate  (cytosol)
   Genes: (P_canaliculata_contig34373_14586_1) or (P_canaliculata_contig6908_20380_1) or (P_canaliculata_contig6870_20318_1) or (P_canaliculata_contig222_10893_1) or (P_canaliculata_contig876_22616_1) or (P_canaliculata_contig153824_6757_1) or (P_canaliculata_contig45259_16866_1 and P_canaliculata_contig716_20706_1) or (P_canaliculata_contig37_15166_1)

octopamine biosynthesis
1. L-Tyrosine carboxy-lyase (TYROSINE-DECARBOXYLASE-RXN)
   L-tyrosine + H+ → tyramine + CO2  (cytosol)
   Genes: (P_canaliculata_contig4736_17284_1) or (P_canaliculata_contig2284_11125_1) or (P_canaliculata_contig16004_7454_1) or (P_canaliculata_contig116582_2147_1 and P_canaliculata_contig106187_826_1 and P_canaliculata_contig2474_11786_1 and P_canaliculata_contig16004_7454_1) or (P_canaliculata_contig139_5003_1) or (P_canaliculata_contig169676_8475_1 and P_canaliculata_contig1_9_1) or (P_canaliculata_contig2474_11786_1) or (P_canaliculata_contig1933_9713_1 and P_canaliculata_contig1933_9714_1) or (P_canaliculata_contig135308_4530_1)

(S)-reticuline biosynthesis II
1. L-Tyrosine carboxy-lyase (TYROSINE-DECARBOXYLASE-RXN)
   L-tyrosine + H+ → tyramine + CO2  (cytosol)
   Genes: (P_canaliculata_contig4736_17284_1) or (P_canaliculata_contig2284_11125_1) or (P_canaliculata_contig16004_7454_1) or (P_canaliculata_contig116582_2147_1 and P_canaliculata_contig106187_826_1 and P_canaliculata_contig2474_11786_1 and P_canaliculata_contig16004_7454_1) or (P_canaliculata_contig139_5003_1) or (P_canaliculata_contig169676_8475_1 and P_canaliculata_contig1_9_1) or (P_canaliculata_contig2474_11786_1) or (P_canaliculata_contig1933_9713_1 and P_canaliculata_contig1933_9714_1) or (P_canaliculata_contig135308_4530_1)

Amaryllidacea alkaloids biosynthesis
1. L-Tyrosine carboxy-lyase (TYROSINE-DECARBOXYLASE-RXN)
   L-tyrosine + H+ → tyramine + CO2  (cytosol)
   Genes: (P_canaliculata_contig4736_17284_1) or (P_canaliculata_contig2284_11125_1) or (P_canaliculata_contig16004_7454_1) or (P_canaliculata_contig116582_2147_1 and P_canaliculata_contig106187_826_1 and P_canaliculata_contig2474_11786_1 and P_canaliculata_contig16004_7454_1) or (P_canaliculata_contig139_5003_1) or (P_canaliculata_contig169676_8475_1 and P_canaliculata_contig1_9_1) or (P_canaliculata_contig2474_11786_1) or (P_canaliculata_contig1933_9713_1 and P_canaliculata_contig1933_9714_1) or (P_canaliculata_contig135308_4530_1)

hydroxycinnamic acid tyramine amides biosynthesis
1. L-Tyrosine carboxy-lyase (TYROSINE-DECARBOXYLASE-RXN)
   L-tyrosine + H+ → tyramine + CO2  (cytosol)
   Genes: (P_canaliculata_contig4736_17284_1) or (P_canaliculata_contig2284_11125_1) or (P_canaliculata_contig16004_7454_1) or (P_canaliculata_contig116582_2147_1 and P_canaliculata_contig106187_826_1 and P_canaliculata_contig2474_11786_1 and P_canaliculata_contig16004_7454_1) or (P_canaliculata_contig139_5003_1) or (P_canaliculata_contig169676_8475_1 and P_canaliculata_contig1_9_1) or (P_canaliculata_contig2474_11786_1) or (P_canaliculata_contig1933_9713_1 and P_canaliculata_contig1933_9714_1) or (P_canaliculata_contig135308_4530_1)

UDP-beta-L-rhamnose biosynthesis
1. UDPglucose 4,6-hydro-lyase (UDP-GLUCOSE-46-DEHYDRATASE-RXN)
   UDP-α-D-glucose → H2O + UDP-4-dehydro-6-deoxy-α-D-glucose  (cytosol)
   Genes: (P_canaliculata_contig8536_22336_1) or (P_canaliculata_contig3514_14744_1)

UDP-alpha-D-galacturonate biosynthesis I (from UDP-D-glucuronate)
1. UDPglucuronate 4-epimerase (UDP-GLUCURONATE-4-EPIMERASE-RXN)
   UDP-α-D-glucuronate ⇌ UDP-α-D-galacturonate  (cytosol)
   Genes: P_canaliculata_contig22004_10834_1

UDP-alpha-D-xylose biosynthesis
1. UDP-D-glucuronate carboxy-lyase (UDP-GLUCURONATE-DECARBOXYLASE-RXN)
   UDP-α-D-glucuronate + H+ → UDP-α-D-xylose + CO2  (cytosol)
   Genes: (P_canaliculata_contig17355_8780_1) or (P_canaliculata_contig28120_12964_1) or (P_canaliculata_contig2476_11798_1) or (P_canaliculata_contig5622_18625_1) or (P_canaliculata_contig17355_8780_1 and P_canaliculata_contig5622_18625_1) or (P_canaliculata_contig3467_14646_1)

UDP-N-acetyl-alpha-D-mannosaminouronate biosynthesis
1. UDP-N-acetylglucosamine 2-epimerase (UDPGLCNACEPIM-RXN)
   UDP-N-acetyl-α-D-glucosamine ⇌ UDP-N-acetyl-α-D-mannosamine  (cytosol)
   Genes: (P_canaliculata_contig29589_13378_1 and P_canaliculata_contig5341_18230_1) or (P_canaliculata_contig120014_2600_1) or (P_canaliculata_contig29589_13378_1) or (P_canaliculata_contig5341_18230_1) or (P_canaliculata_contig148629_6145_1) or (P_canaliculata_contig146509_5895_1)

UDP-alpha-D-galactose biosynthesis
1. UDPglucose 4-epimerase (UDPGLUCEPIM-RXN)
   UDP-α-D-glucose ⇌ UDP-α-D-galactose  (cytosol)
   Genes: (P_canaliculata_contig7773_21438_1 and P_canaliculata_contig143_5524_1) or (P_canaliculata_contig706_20560_1) or (P_canaliculata_contig95291_23556_1)

colanic acid building blocks biosynthesis
1. UDPglucose 4-epimerase (UDPGLUCEPIM-RXN)
   UDP-α-D-glucose ⇌ UDP-α-D-galactose  (cytosol)
   Genes: (P_canaliculata_contig7773_21438_1 and P_canaliculata_contig143_5524_1) or (P_canaliculata_contig706_20560_1) or (P_canaliculata_contig95291_23556_1)

UDP-alpha-D-glucuronate biosynthesis (from UDP-glucose)
1. UDPglucose:NAD+ oxidoreductase (UGD-RXN)
   UDP-α-D-glucose + H2O + 2 NAD+ → UDP-α-D-glucuronate + 2 NADH + 3 H+  (cytosol)
   Genes: (P_canaliculata_contig28871_13149_1) or (P_canaliculata_contig6675_20091_1) or (P_canaliculata_contig16648_8120_1) or (P_canaliculata_contig11837_2357_1) or (P_canaliculata_contig96377_23677_1)

teichuronic acid biosynthesis (B. subtilis 168)
1. UDPglucose:NAD+ oxidoreductase (UGD-RXN)
   UDP-α-D-glucose + H2O + 2 NAD+ → UDP-α-D-glucuronate + 2 NADH + 3 H+  (cytosol)
   Genes: (P_canaliculata_contig28871_13149_1) or (P_canaliculata_contig6675_20091_1) or (P_canaliculata_contig16648_8120_1) or (P_canaliculata_contig11837_2357_1) or (P_canaliculata_contig96377_23677_1)

pyrimidine nucleobases salvage I
1. UMP:pyrophosphate phosphoribosyltransferase (URACIL-PRIBOSYLTRANS-RXN)
   5-phospho-α-D-ribose 1-diphosphate + uracil → diphosphate + UMP  (cytosol)
   Genes: (P_canaliculata_contig2_10031_1) or (P_canaliculata_contig2_10026_1) or (P_canaliculata_contig97_23761_1) or (P_canaliculata_contig48_17378_1)

urea degradation II
1. Urea amidohydrolase (UREASE-RXN)
   2 H+ + urea + H2O ⇌ 2 ammonium + CO2  (cytosol)
   Genes: (P_canaliculata_contig626_19590_1) or (P_canaliculata_contig741_20983_1)

allantoin degradation to glyoxylate I
1. (-)-Ureidoglycolate urea-lyase (UREIDOGLYCOLATE-LYASE-RXN)
   (S)-ureidoglycolate → glyoxylate + urea  (cytosol)
   Genes: P_canaliculata_contig19713_9888_1

allantoin degradation to glyoxylate III
1. (-)-Ureidoglycolate urea-lyase (UREIDOGLYCOLATE-LYASE-RXN)
   (S)-ureidoglycolate → glyoxylate + urea  (cytosol)
   Genes: P_canaliculata_contig19713_9888_1

xanthine and xanthosine salvage
1. Xanthosine:orthophosphate ribosyltransferase (XANTHOSINEPHOSPHORY-RXN)
   xanthosine + phosphate ⇌ xanthine + α-D-ribose-1-phosphate  (cytosol)
   Genes: (P_canaliculata_contig2_10007_1) or (P_canaliculata_contig20_10045_1)
2. xanthine phosphoribosyltransferase (XANPRIBOSYLTRAN-RXN)
   xanthine + 5-phospho-α-D-ribose 1-diphosphate → XMP + diphosphate  (cytosol)
   Genes: P_canaliculata_contig39323_15630_1

D-xylose degradation I
1. ATP:D-xylulose 5-phosphotransferase (XYLULOKIN-RXN)
   D-xylulose + ATP → H+ + D-xylulose 5-phosphate + ADP  (cytosol)
   Genes: (P_canaliculata_contig6050_19325_1) or (P_canaliculata_contig1500_6302_1) or (P_canaliculata_contig13199_4147_1 and P_canaliculata_contig70_20476_1)

D-arabitol degradation
1. ATP:D-xylulose 5-phosphotransferase (XYLULOKIN-RXN)
   D-xylulose + ATP → H+ + D-xylulose 5-phosphate + ADP  (cytosol)
   Genes: (P_canaliculata_contig6050_19325_1) or (P_canaliculata_contig1500_6302_1) or (P_canaliculata_contig13199_4147_1 and P_canaliculata_contig70_20476_1)